Organism: Beta vulgaris subsp. vulgaris
Source: MapMan bin assignment (MapMan store resource 534)

Genes assigned to this bin (8):
bv1_020010_ggui, bv2_036740_hhax, bv4_073050_pshd, bv4_077840_rxsy, bv4_084710_sgke, bv6_144500_gamq, bv6_153430_xikk, bv8_198630_kmyo

MapMan bin: Protein modification > methylation > lysine N-methyltransferase activities > SETD-type lysine N-methyltransferase
Identifier: 18.10.1.1
Parent bin: Protein modification > methylation > lysine N-methyltransferase activities
